Pathway: Phenylalanine metabolism - Paenibacillus barcinonensis
KEGG pathway pbac00360
Organism: Paenibacillus barcinonensis (Prokaryotes > Bacteria > Bacilli > Paenibacillus)
The steps and any description are KEGG's general ones. This genome's genes are matched to them by orthology.
Class: Metabolism > Amino acid metabolism

Reactions:
* 4-Hydroxy-2-oxopentanoate => Acetaldehyde. Acetaldehyde + Pyruvate <=> 4-Hydroxy-2-oxopentanoate (R00750, EC 4.1.3.39). Catalysed by 4-hydroxy 2-oxovalerate aldolase: HUB98_25245.
* (3S)-3-Hydroxyadipyl-CoA => 3-Oxoadipyl-CoA. (3S)-3-Hydroxyadipyl-CoA + NAD+ <=> 3-Oxoadipyl-CoA + NADH + H+ (R06941, EC 1.1.1.157). Catalysed by 3-hydroxybutyryl-CoA dehydrogenase: HUB98_04760, HUB98_08835.
* Phenylpyruvate <=> L-Phenylalanine. L-Phenylalanine + 2-Oxoglutarate <=> Phenylpyruvate + L-Glutamate (R00694, EC 2.6.1.9). Catalysed by histidinol-phosphate aminotransferase: HUB98_04925.
* 2-Phenylacetamide => Phenylacetic acid. 2-Phenylacetamide + H2O <=> Phenylacetic acid + Ammonia (R02540, EC 3.5.1.4). Catalysed by amidase: HUB98_20830, HUB98_03195, HUB98_14060.
